Clusters of the STRING functional association network
Organism: Klebsiella oxytoca

Palmitoyltransferase activity, and Sulfatase: eptB, yeiU, pagP_2, lpxM, eptA, pagP_2-2
Translocation: secE, secB, secY, secG, secA
Mixed, incl. O-Antigen nucleotide sugar biosynthesis, and Enterobacterial common antigen metabolic process: AKL33507.1, tagA, wzyE, wecF, wzxE, arnB_2, wecD, rfbA, AKL33514.1, wecC, wecB, wzzE, wecA, AKL35094.1, AKL35444.1, AKL35447.1, AKL35448.1, AKL35449.1, AKL35450.1, AKL35451.1, AKL38828.1, AKL35452.1, AKL35453.1, AKL35454.1, AKL35455.1, AKL35456.1, AKL35459.1, rfbA-2, rfbD_1, AKL35462.1, ugd, AKL35464.1, kpsM, tagH, AKL35466.1, AKL35467.1, AKL35468.1, AKL38830.1, AKL35820.1, galE, AKL37389.1, galK, galM
O-Antigen nucleotide sugar biosynthesis, and Enterobacterial common antigen metabolic process: AKL33507.1, tagA, wzyE, wecF, wzxE, arnB_2, wecD, rfbA, AKL33514.1, wecC, wecB, wzzE, wecA, AKL35444.1, AKL35459.1, rfbA-2, rfbD_1, AKL35462.1, ugd, AKL35464.1, AKL35820.1, galE, AKL37389.1, galK, galM
Enterobacterial common antigen metabolic process, and Polyketide sugar unit biosynthesis: tagA, wzyE, wecF, wzxE, arnB_2, wecD, rfbA, AKL33514.1, wecC, wecB, wzzE, wecA, AKL35459.1, rfbA-2, rfbD_1, AKL35462.1
Enterobacterial common antigen metabolic process: tagA, wzyE, wecF, wzxE, arnB_2, wecD, wecC, wecB, wzzE, wecA
Enterobacterial common antigen metabolic process: wzyE, wecF, wzxE, arnB_2, wecD
Polyketide sugar unit biosynthesis: rfbA, AKL33514.1, AKL35459.1, rfbA-2, rfbD_1, AKL35462.1
Galactose metabolic process, and UTP:glucose-1-phosphate uridylyltransferase activity: AKL35444.1, ugd, AKL35464.1, AKL35820.1, galE, AKL37389.1, galK, galM
Polysaccharide biosynthetic process, and ABC-2 type transporter: AKL35094.1, AKL35447.1, AKL35448.1, AKL35449.1, AKL35450.1, AKL35451.1, AKL38828.1, AKL35452.1, AKL35453.1, AKL35454.1, AKL35455.1, AKL35456.1, kpsM, tagH, AKL35466.1, AKL35467.1, AKL35468.1, AKL38830.1
Mixed, incl. Glycosyl transferase family 2, and CoA-binding domain: AKL35447.1, AKL35448.1, AKL35449.1, AKL35450.1, AKL35451.1, AKL38828.1, AKL35452.1, AKL35453.1, AKL35454.1, AKL35455.1, AKL35456.1
Glycosyl transferase family 2, and CoA-binding domain: AKL35450.1, AKL35451.1, AKL38828.1, AKL35452.1, AKL35453.1
Mixed, incl. ABC-2 type transporter, and NAD(P)-binding Rossmann-like domain: kpsM, tagH, AKL35466.1, AKL35467.1, AKL38830.1
Mixed, incl. Glycine zipper 2TM domain, and rRNA (adenine-N6-)-methyltransferase activity: rlmJ, mltA, thiF_1, slyB, trmJ-2, yjgA
Mixed, incl. Bacterial regulatory protein, Fis family, and Response to virus: AKL33625.1, yicC, rpoN, AKL34356.1, AKL34357.1, AKL34710.1, AKL34874.1, AKL35782.1, tyrR, AKL36703.1, AKL38889.1, pspE, pspD, pspC, pspB, pspA, pspF, yjjX
Mixed, incl. Response to virus, and Regulation of cellular response to stress: AKL34356.1, AKL34357.1, AKL36703.1, AKL38889.1, pspE, pspD, pspC, pspB, pspA, yjjX
Response to virus, and Regulation of cellular response to stress: pspE, pspD, pspC, pspB, pspA
Bacterial regulatory protein, Fis family, and DNA-binding transcription activator activity: AKL33625.1, rpoN, AKL34710.1, AKL34874.1, pspF
Mixed, incl. Ubiquinone metabolic process, and TAT protein transport complex: ubiA, ubiC, tatD, tatC, tatB, tatA, ubiB, AKL33472.1, ubiE, AKL33474.1, zapE, sspA, AKL38756.1, cca, ftsP, AKL34505.1, zapA, AKL34507.1, pepP, AKL34509.1, ubiF_1, ygfZ, ygfY, AKL34527.1, ratA, ratB, yfjD, ypjD, zipA, AKL35208.1, prmB, mepA, yfcA, AKL35212.1, ubiG, yciI, grxD, rnt, hflD, ubiF, tatE, bolA, yjeR
Mixed, incl. Ubiquinone metabolic process, and TAT protein transport complex: ubiA, ubiC, tatD, tatC, tatB, tatA, ubiB, AKL33472.1, ubiE, AKL33474.1, zapE, sspA, AKL38756.1, cca, ftsP, AKL34505.1, zapA, AKL34507.1, pepP, AKL34509.1, ubiF_1, ygfZ, ygfY, AKL34527.1, ratA, ratB, yfjD, ypjD, zipA, ubiG, yciI, grxD, rnt, hflD, ubiF, tatE, bolA, yjeR
Mixed, incl. Ubiquinone metabolic process, and TAT protein transport complex: ubiA, ubiC, tatD, tatC, tatB, tatA, ubiB, AKL33472.1, ubiE, AKL33474.1, zapE, ftsP, AKL34505.1, zapA, AKL34507.1, pepP, AKL34509.1, ubiF_1, ubiG, grxD, ubiF, tatE, bolA
Ubiquinone metabolic process, and AFG1-like ATPase: ubiA, ubiC, ubiB, AKL33472.1, ubiE, zapE, AKL34509.1, ubiF_1, ubiG, grxD, ubiF, bolA
Ubiquinone metabolic process: ubiB, AKL33472.1, ubiE, AKL34509.1, ubiF_1, ubiG, ubiF
TAT protein transport complex: tatD, tatC, tatB, tatA, tatE
Aminoacyl-tRNA synthetase, and DNA topoisomerase type II (double strand cut, ATP-hydrolyzing) activity: gyrB, parE, parC, prfB, lysS, alaS, gyrA, metG, argS, ychF, pth, thrS, pheS, pheT, tyrS, AKL36258.1, asnS, glnS, leuS, lysS-2, cysS, proS, AKL38229.1, ileS, valS
Mixed, incl. Exonuclease domain in DNA-polymerase alpha and epsilon chain, ribonuclease T and other exonucleases, and Ubiquinone binding: sspA, AKL38756.1, cca, ratA, ratB, yfjD, ypjD, zipA, yciI, rnt, hflD, yjeR
Mixed, incl. YCII-related domain, and Cytochrome C assembly protein: yfjD, ypjD, zipA, yciI, rnt, hflD
Mixed, incl. Ubiquinone binding, and Poly A polymerase head domain: sspA, AKL38756.1, cca, ratA, ratB, yjeR
Aminoacyl-tRNA synthetase: prfB, lysS, metG, argS, thrS, pheS, pheT, tyrS, AKL36258.1, asnS, glnS, leuS, lysS-2, cysS, proS, ileS, valS
Mixed, incl. Small MutS-related domain, and Sulfite exporter TauE/SafE: AKL35208.1, prmB, mepA, yfcA, AKL35212.1
Mixed, incl. Cytochrome complex assembly, and Oxidoreductase activity, acting on a sulfur group of donors, disulfide as acceptor: AKL34514.1, dsbC, AKL34886.1, ccmA, ccmB, ccmC, ccmD, ccmE, AKL34891.1, AKL34892.1, AKL34893.1, bcp, gcvR, dsbB, AKL36109.1, AKL36810.1, msrB, AKL37052.1, AKL37053.1, dsbG, AKL37718.1, lolD_1, AKL38940.1, AKL37719.1, ybbN, msrA, cutA, dipZ
Cytochrome complex assembly, and Oxidoreductase activity, acting on a sulfur group of donors, disulfide as acceptor: AKL34514.1, dsbC, AKL34886.1, ccmA, ccmB, ccmC, ccmD, ccmE, AKL34891.1, AKL34892.1, AKL34893.1, dsbB, msrB, AKL37053.1, dsbG, msrA, cutA, dipZ
Cytochrome complex assembly: ccmA, ccmB, ccmC, ccmE, AKL34891.1, AKL34892.1, AKL34893.1
Aminoacyl-tRNA biosynthesis: metG, argS, pheS, pheT, tyrS, asnS, glnS, leuS, proS, ileS
Thioredoxin-like domain, and Thioredoxin-like: dsbC, dsbB, dsbG, cutA, dipZ
tRNA synthetases class I (C) catalytic domain, and arginyl-tRNA aminoacylation: metG, argS, leuS, proS, ileS
Mixed, incl. Tetratricopeptide repeat, and Steroid metabolic process: AKL37718.1, lolD_1, AKL38940.1, AKL37719.1, ybbN
Mixed, incl. tRNA processing, and NUDIX domain: rsd, cyaA, crp_1, trmA, slmA, AKL33881.1, tusA, glpG, AKL34040.1, nudE, crp_1-2, fkpA_1, yheO_1, tusD, tusC, tusB, bfd, bfr, yrbA, nudF, AKL34360.1, cpdA_1, AKL34362.1, AKL34720.1, yqcC, truC, mioC_2-2, pat, AKL35008.1, trxC, sixA, mnmC, AKL35374.1, AKL35802.1, yedF, yedE, ydfZ_2, smrA_2, AKL36735.1, AKL36736.1, AKL36811.1, AKL36885.1, nudJ, mnmA, tusE, selU, cpdA, AKL38486.1
Mostly uncharacterized, incl. cAMP, and NUDIX domain: rsd, cyaA, crp_1, trmA, slmA, glpG, AKL34040.1, nudE, crp_1-2, bfd, bfr, yrbA, nudF, AKL34360.1, cpdA_1, AKL34362.1, AKL34720.1, yqcC, truC, mioC_2-2, pat, AKL35008.1, trxC, sixA, AKL35374.1, smrA_2, AKL36735.1, AKL36736.1, AKL36811.1, cpdA, AKL38486.1
Mostly uncharacterized, incl. Serine-type endopeptidase activity, and Thioredoxin: rsd, trmA, slmA, glpG, AKL34040.1, bfd, bfr, yrbA, pat, AKL35008.1, trxC, sixA, AKL35374.1, smrA_2, AKL36735.1, AKL36736.1, AKL36811.1, AKL38486.1
